Organism: Thellungiella parvula
Source: PlantRegMap
Method: promoter scan with the factor's binding motif, no further support

Genes with the motif in their promoter (93):
Tp1g00920, Tp1g02280, Tp1g03360, Tp1g04090, Tp1g04380, Tp1g05100, Tp1g05480, Tp1g08370, Tp1g08730, Tp1g09700, Tp1g09710, Tp1g11380, Tp1g11430, Tp1g15650, Tp1g16720, Tp1g17810, Tp1g19530, Tp1g20400, Tp1g20660, Tp1g21020, Tp1g21960, Tp1g24950, Tp1g26310, Tp1g26320, Tp1g27620,
Tp1g29420, Tp1g32720, Tp1g36810, Tp1g37700, Tp1g38100, Tp2g00610, Tp2g01170, Tp2g05520, Tp2g06300, Tp2g08500, Tp2g11360, Tp2g13520, Tp2g21370, Tp2g27290, Tp2g30030, Tp3g01940, Tp3g02110, Tp3g05340, Tp3g05470, Tp3g06510, Tp3g09560, Tp3g10440, Tp3g12570, Tp3g15380, Tp3g28330,
Tp3g28350, Tp3g31460, Tp3g33150, Tp3g33600, Tp4g02750, Tp4g05030, Tp4g11920, Tp4g24870, Tp4g25680, Tp4g25690, Tp4g27920, Tp5g05570, Tp5g06020, Tp5g12610, Tp5g14780, Tp5g22970, Tp5g27450, Tp6g00450, Tp6g00780, Tp6g01340, Tp6g07440, Tp6g08130, Tp6g13260, Tp6g13490, Tp6g28980,
Tp6g30640, Tp6g30650, Tp6g35460, Tp6g38770, Tp6g38810, Tp6g39620, Tp7g10910, Tp7g14380, Tp7g16980, Tp7g18320, Tp7g19990, Tp7g22230, Tp7g23770, Tp7g29770, Tp7g29840, Tp7g29920, Tp7g34750, Tp7g36080

Regulon: Tp3g16510 targets
